A KEGG organism pathway
Organism: Aspergillus chevalieri (Eukaryotes > Fungi > Ascomycetes > Eurotiomycetes)
Derived from the reference map by orthology, which does not show that the pathway is active here.
Only part of this genome's gene assignments is listed here.

Reaction sequence 1
1) L-Glutamate => gamma-L-Glutamyl-L-cysteine. ATP + L-Glutamate + L-Cysteine <=> ADP + Orthophosphate + gamma-L-Glutamyl-L-cysteine (R00894, EC 6.3.2.2). Catalysed by glutamate---cysteine ligase catalytic subunit: GCS1_1 (ACHE_20140S); glutamate---cysteine ligase regulatory subunit: ACHE_20069S.
2) gamma-L-Glutamyl-L-cysteine => Glutathione. ATP + gamma-L-Glutamyl-L-cysteine + Glycine <=> ADP + Orthophosphate + Glutathione (R00497, EC 6.3.2.3). Catalysed by glutathione synthase: ACHE_20531S.

Further reactions
5-Oxoproline => L-Glutamate. ATP + 5-Oxoproline + 2 H2O <=> ADP + Orthophosphate + L-Glutamate (R00251, EC 3.5.2.9). Catalysed by 5-oxoprolinase (ATP-hydrolysing): ACHE_10026A, ACHE_11015S.
NADPH + Glutathione disulfide => NADP+ + Glutathione. 2 Glutathione + NADP+ <=> Glutathione disulfide + NADPH + H+ (R00115, EC 1.8.1.7). Catalysed by glutathione reductase (NADPH): GLR1 (ACHE_30750S).
Glutathione => Cys-Gly + L-Glutamate. Glutathione + H2O <=> Cys-Gly + L-Glutamate (R00494, EC 3.4.19.13). Catalysed by gamma-glutamyltranspeptidase / glutathione hydrolase: ACHE_10410A, ACHE_40991A.
Cys-Gly => Glycine + L-Cysteine. Cys-Gly + H2O <=> L-Cysteine + Glycine (R00899, EC 3.4.13.-). Catalysed by Cys-Gly metallodipeptidase DUG1: DUG1 (ACHE_70548S).
Glutathione + L-Amino acid => (5-L-Glutamyl)-L-amino acid + Cys-Gly. Glutathione + L-Amino acid <=> Cys-Gly + (5-L-Glutamyl)-L-amino acid (R01262, EC 2.3.2.2). Catalysed by gamma-glutamyltranspeptidase / glutathione hydrolase: ACHE_10410A, ACHE_40991A.
RX + Glutathione => R-S-Glutathione. RX + Glutathione <=> Halide + R-S-Glutathione (R03522, EC 2.5.1.18). Catalysed by glutathione S-transferase: ACHE_21060S, ACHE_30057A, ACHE_30566A, ACHE_40025A, ACHE_41057A, URE2_2 (ACHE_60941A), ACHE_80490S.
R-S-Glutathione => R-S-Cysteinylglycine + L-Glutamate. R-S-Glutathione + H2O <=> R-S-Cysteinylglycine + L-Glutamate (R03916, EC 2.3.2.2). Catalysed by gamma-glutamyltranspeptidase / glutathione hydrolase: ACHE_10410A, ACHE_40991A.
R-S-Cysteinylglycine => S-Substituted L-cysteine + Glycine. R-S-Cysteinylglycine + H2O <=> S-Substituted L-cysteine + Glycine (R04951, EC 3.4.13.-). Catalysed by Cys-Gly metallodipeptidase DUG1: DUG1.
Glutathione <=> Cys-Gly + 5-Oxoproline (R11861, EC 4.3.2.7). Catalysed by glutathione-specific gamma-glutamylcyclotransferase: ACHE_70069A.
Glutathione => Glutathione disulfide. 2 Glutathione + ROOH <=> Glutathione disulfide + H2O + ROH (R12578, EC 1.11.1.27). Catalysed by glutaredoxin/glutathione-dependent peroxiredoxin: PRX1_1 (ACHE_10881S), PRX1_2 (ACHE_50020A).
Tryparedoxin => Tryparedoxin disulfide. 2'-Deoxyribonucleoside diphosphate + Tryparedoxin disulfide + H2O <=> Ribonucleoside diphosphate + Tryparedoxin (R08363, EC 1.17.4.1). Catalysed by ribonucleoside-diphosphate reductase subunit M1: RNR1 (ACHE_20567A); ribonucleoside-diphosphate reductase subunit M2: RNR2 (ACHE_41261A).
Trypanothione => Trypanothione disulfide. 2'-Deoxyribonucleoside diphosphate + Trypanothione disulfide + H2O <=> Ribonucleoside diphosphate + Trypanothione (R08364, EC 1.17.4.1). Catalysed by ribonucleoside-diphosphate reductase subunit M1: RNR1; ribonucleoside-diphosphate reductase subunit M2: RNR2.
NADP+ => NADPH. Isocitrate + NADP+ <=> 2-Oxoglutarate + CO2 + NADPH + H+ (R00267, EC 1.1.1.42). Catalysed by isocitrate dehydrogenase: IDP1 (ACHE_70058A).
NADP+ => NADPH. 6-Phospho-D-gluconate + NADP+ <=> D-Ribulose 5-phosphate + CO2 + NADPH + H+ (R01528, EC 1.1.1.44). Catalysed by 6-phosphogluconate dehydrogenase: GND1 (ACHE_80591S), ACHE_80669S.
NADP+ => NADPH. beta-D-Glucose 6-phosphate + NADP+ <=> D-Glucono-1,5-lactone 6-phosphate + NADPH + H+ (R02736, EC 1.1.1.363, 1.1.1.49). Catalysed by glucose-6-phosphate 1-dehydrogenase: ZWF1 (ACHE_70077A).
L-Ornithine => Putrescine. L-Ornithine <=> Putrescine + CO2 (R00670, EC 4.1.1.17). Catalysed by ornithine decarboxylase: ACHE_40566A, SPE1 (ACHE_70785A).
Putrescine => Spermidine. S-Adenosylmethioninamine + Putrescine <=> 5'-Methylthioadenosine + Spermidine (R01920, EC 2.5.1.16). Catalysed by spermidine synthase: SPE3 (ACHE_30463A).
Cadaverine => Aminopropylcadaverine. S-Adenosylmethioninamine + Cadaverine <=> 5'-Methylthioadenosine + Aminopropylcadaverine (R08359, EC 2.5.1.16). Catalysed by spermidine synthase: SPE3.

The pathway described above: Glutathione metabolism - Aspergillus chevalieri
KEGG pathway ache00480
Class: Metabolism > Metabolism of other amino acids

Modules complete in this genome
Glutathione biosynthesis, glutamate => glutathione (M00118)
